Pathway: Carbon fixation in photosynthetic organisms - Streptomyces endophytica
KEGG pathway seng00710
Organism: Streptomyces endophytica (Prokaryotes > Bacteria > Actinomycetota > Streptomyces)
The steps and any description are KEGG's general ones. This genome's genes are matched to them by orthology.
Class: Metabolism > Energy metabolism

[Reductive pentose phosphate cycle (Calvin cycle) (module M00165, partly present)]
(1) CO2 + D-Ribulose 1,5-bisphosphate => 3-Phospho-D-glycerate. Reaction R00024. No gene is listed for this step.
(2) 3-Phospho-D-glycerate => 3-Phospho-D-glyceroyl phosphate. ATP + 3-Phospho-D-glycerate <=> ADP + 3-Phospho-D-glyceroyl phosphate (R01512, EC 2.7.2.3). Catalysed by phosphoglycerate kinase: OJ254_18405.
(3) 3-Phospho-D-glyceroyl phosphate => D-Glyceraldehyde 3-phosphate. D-Glyceraldehyde 3-phosphate + Orthophosphate + NAD+ <=> 3-Phospho-D-glyceroyl phosphate + NADH + H+ (R01061, EC 1.2.1.12). Catalysed by glyceraldehyde 3-phosphate dehydrogenase (phosphorylating): gap (OJ254_18400), OJ254_23955.
(4) D-Glyceraldehyde 3-phosphate <=> Glycerone phosphate (R01015, EC 5.3.1.1). Catalysed by triosephosphate isomerase (TIM): tpiA (OJ254_18410).
(5) D-Glyceraldehyde 3-phosphate + Glycerone phosphate => D-Fructose 1,6-bisphosphate. D-Fructose 1,6-bisphosphate <=> Glycerone phosphate + D-Glyceraldehyde 3-phosphate (R01068, EC 4.1.2.13). Catalysed by fructose-bisphosphate aldolase, class II: fbaA (OJ254_10095), OJ254_27630.
(6) D-Fructose 1,6-bisphosphate => D-Fructose 6-phosphate. D-Fructose 1,6-bisphosphate + H2O <=> D-Fructose 6-phosphate + Orthophosphate (R00762, EC 3.1.3.11). Catalysed by fructose-1,6-bisphosphatase II: glpX (OJ254_04095).
(7) D-Fructose 6-phosphate + D-Glyceraldehyde 3-phosphate => D-Erythrose 4-phosphate + D-Xylulose 5-phosphate. Reaction R01067. No gene is listed for this step.
(8) D-Erythrose 4-phosphate + Glycerone phosphate => Sedoheptulose 1,7-bisphosphate. Sedoheptulose 1,7-bisphosphate <=> Glycerone phosphate + D-Erythrose 4-phosphate (R01829, EC 4.1.2.13). Catalysed by fructose-bisphosphate aldolase, class II: fbaA, OJ254_27630.
(9) From the product of step 7: D-Erythrose 4-phosphate + D-Fructose 6-phosphate => Sedoheptulose 7-phosphate + D-Glyceraldehyde 3-phosphate. Sedoheptulose 7-phosphate + D-Glyceraldehyde 3-phosphate <=> D-Erythrose 4-phosphate + D-Fructose 6-phosphate (R08575, EC 2.2.1.2). Catalysed by transaldolase: OJ254_02045, tal (OJ254_18445).
(10) From the product of step 8: Sedoheptulose 1,7-bisphosphate => Sedoheptulose 7-phosphate. Reaction R01845. No gene is listed for this step.
(11) Sedoheptulose 7-phosphate + D-Glyceraldehyde 3-phosphate => D-Ribose 5-phosphate + D-Xylulose 5-phosphate. Reaction R01641. No gene is listed for this step.
(12) D-Ribose 5-phosphate <=> D-Ribulose 5-phosphate (R01056, EC 5.3.1.6). Catalysed by ribose 5-phosphate isomerase B: OJ254_14945.
(13) From the product of step 11: D-Xylulose 5-phosphate => D-Ribulose 5-phosphate. D-Ribulose 5-phosphate <=> D-Xylulose 5-phosphate (R01529, EC 5.1.3.1). Catalysed by ribulose-phosphate 3-epimerase: rpe (OJ254_21145).
(14) D-Ribulose 5-phosphate => D-Ribulose 1,5-bisphosphate. Reaction R01523. No gene is listed for this step.

[Further reactions]
- Oxaloacetate => (S)-Malate. (S)-Malate + NAD+ <=> Oxaloacetate + NADH + H+ (R00342, EC 1.1.1.37). Catalysed by malate dehydrogenase: OJ254_05240.
